Polyketide sugar unit biosynthesis - Sporomusa ovata
KEGG pathway sova00523
Organism: Sporomusa ovata (Prokaryotes > Bacteria > other Bacillota > Sporomusa)
Projected from a reference pathway through KEGG orthologs, so not all of it need apply to this organism.
Only part of this genome's gene assignments is listed here.
Class: Metabolism > Metabolism of terpenoids and polyketides

dTDP-L-Rha biosynthesis, Glc-1P => dTDP-L-Rha (module M00793, complete in this genome)
(1) D-Glucose 1-phosphate => dTDP-glucose. dTTP + D-Glucose 1-phosphate <=> Diphosphate + dTDP-glucose (R02328, EC 2.7.7.24). Catalysed by glucose-1-phosphate thymidylyltransferase: rmlA (SOV_40220), rmlA1 (SOV_40670).
(2) dTDP-glucose => dTDP-4-oxo-6-deoxy-D-glucose. dTDP-glucose <=> dTDP-4-oxo-6-deoxy-D-glucose + H2O (R06513, EC 4.2.1.46). Catalysed by dTDP-glucose 4,6-dehydratase: rfbB_1 (SOV_40370), rffG (SOV_40660).
(3) dTDP-4-oxo-6-deoxy-D-glucose <=> dTDP-4-dehydro-beta-L-rhamnose (R06514, EC 5.1.3.13). Catalysed by dTDP-4-dehydrorhamnose 3,5-epimerase: rfbC_1 (SOV_40360), rfbC_2 (SOV_40570).
(4) dTDP-4-dehydro-beta-L-rhamnose => dTDP-L-rhamnose. dTDP-L-rhamnose + NADP+ <=> dTDP-4-dehydro-beta-L-rhamnose + NADPH + H+ (R02777, EC 1.1.1.133). Catalysed by dTDP-4-dehydrorhamnose reductase: rmlD_1 (SOV_40210), rmlD_2 (SOV_47440).

Modules complete in this genome
  dTDP-L-Rha biosynthesis, Glc-1P => dTDP-L-Rha (M00793)
